MapMan bin: Amino acid metabolism > biosynthesis > serine family
Species: Utricularia gibba
Database: MapMan bin assignment (PLAZA 5.0)
Identifier: 4.1.4
Parent bin: Amino acid metabolism > biosynthesis
Child terms with annotated genes: Amino acid metabolism > biosynthesis > serine family > non-photorespiratory serine (5); Amino acid metabolism > biosynthesis > serine family > cysteine (5); Amino acid metabolism > biosynthesis > serine family > glycine (3)

Amino acid metabolism > biosynthesis > serine family > non-photorespiratory serine (5):
unitig_21.g20735 unitig_60.g25411 unitig_699.g19680 unitig_748.g7479 unitig_94.g28310

Amino acid metabolism > biosynthesis > serine family > cysteine (5):
- unitig_26.g10521
- unitig_62.g23296
- unitig_699.g19416
- unitig_8.g3636
- unitig_85.g27347

Amino acid metabolism > biosynthesis > serine family > glycine (3):
- unitig_22.g6112
- unitig_92.g28201
- unitig_37.g12036
